Lipoprotein biosynthesis (signal peptide cleavage) in Chryseobacterium pennae

Class: Protein modification. Proteins placed by automatic annotation (unreviewed entries).

Other members. Genes: lspA (DRF65_06515, A0A3D9CCX8)
